MapMan bin: Carbohydrate metabolism > trehalose metabolism > trehalose-6-phosphate synthase
Species: Avicennia marina
Database: MapMan bin assignment (PLAZA 5.0)
Identifier: 3.3.1
Parent bin: Carbohydrate metabolism > trehalose metabolism

Genes assigned to this bin (4):
- MSTRG.14255
- MSTRG.14985
- MSTRG.6693
- MSTRG.7449
